Organism: Oryza sativa ssp. japonica
Source: MapMan bin assignment (PLAZA 5.0)

ATPase component (1):
- LOC9270561 (protein CHROMATIN REMODELING 19)

MapMan bin: Chromatin organisation > nucleosome remodeling > ETL1 chromatin remodeling complex
Identifier: 12.4.6
Parent bin: Chromatin organisation > nucleosome remodeling
Child terms with annotated genes: Chromatin organisation > nucleosome remodeling > ETL1 chromatin remodeling complex > ATPase component Etl1 (1)
